Valine, leucine and isoleucine biosynthesis - Meiothermus ruber DSM 1279
KEGG pathway mre00290
Organism: Meiothermus ruber DSM 1279 (Prokaryotes > Bacteria > Deinococcota > Meiothermus)
Projected from a reference pathway through KEGG orthologs, so not all of it need apply to this organism.
Class: Metabolism > Amino acid metabolism

Valine/isoleucine biosynthesis, pyruvate => valine / 2-oxobutanoate => isoleucine (module M00019, complete in this genome):
(1) Pyruvate => (S)-2-Acetolactate. (S)-2-Acetolactate + CO2 <=> 2 Pyruvate (R00226, EC 2.2.1.6). Catalysed by acetolactate synthase I/II/III large subunit: K649_13015; acetolactate synthase I/III small subunit: K649_13020.
(2) (S)-2-Acetolactate <=> 3-Hydroxy-3-methyl-2-oxobutanoic acid (R05071, EC 1.1.1.86). Catalysed by ketol-acid reductoisomerase: K649_13025.
(3) 3-Hydroxy-3-methyl-2-oxobutanoic acid <=> (R)-2,3-Dihydroxy-3-methylbutanoate. (R)-2,3-Dihydroxy-3-methylbutanoate + NADP+ <=> 3-Hydroxy-3-methyl-2-oxobutanoic acid + NADPH + H+ (R04440, EC 1.1.1.86). Catalysed by ketol-acid reductoisomerase: K649_13025.
  Alternative to steps 2-3: (S)-2-Acetolactate => (R)-2,3-Dihydroxy-3-methylbutanoate. (R)-2,3-Dihydroxy-3-methylbutanoate + NADP+ <=> (S)-2-Acetolactate + NADPH + H+ (R04439, EC 1.1.1.86). Catalysed by ketol-acid reductoisomerase: K649_13025.
(4) (R)-2,3-Dihydroxy-3-methylbutanoate => 3-Methyl-2-oxobutanoic acid. (R)-2,3-Dihydroxy-3-methylbutanoate <=> 3-Methyl-2-oxobutanoic acid + H2O (R04441, EC 4.2.1.9). Catalysed by dihydroxy-acid dehydratase: K649_13340.
(5) 3-Methyl-2-oxobutanoic acid => L-Valine. L-Valine + 2-Oxoglutarate <=> 3-Methyl-2-oxobutanoic acid + L-Glutamate (R01214, EC 2.6.1.42). Catalysed by branched-chain amino acid aminotransferase: K649_07540.
(6) New starting compound: 2-Oxobutanoate => (S)-2-Aceto-2-hydroxybutanoate. Pyruvate + 2-Oxobutanoate <=> (S)-2-Aceto-2-hydroxybutanoate + CO2 (R08648, EC 2.2.1.6). Catalysed by acetolactate synthase I/II/III large subunit: K649_13015; acetolactate synthase I/III small subunit: K649_13020.
(7) (S)-2-Aceto-2-hydroxybutanoate <=> (R)-3-Hydroxy-3-methyl-2-oxopentanoate (R05069, EC 1.1.1.86). Catalysed by ketol-acid reductoisomerase: K649_13025.
(8) (R)-3-Hydroxy-3-methyl-2-oxopentanoate <=> (R)-2,3-Dihydroxy-3-methylpentanoate. (R)-2,3-Dihydroxy-3-methylpentanoate + NADP+ <=> (R)-3-Hydroxy-3-methyl-2-oxopentanoate + NADPH + H+ (R05068, EC 1.1.1.86). Catalysed by ketol-acid reductoisomerase: K649_13025.
(9) (R)-2,3-Dihydroxy-3-methylpentanoate => (S)-3-Methyl-2-oxopentanoic acid. (R)-2,3-Dihydroxy-3-methylpentanoate <=> (S)-3-Methyl-2-oxopentanoic acid + H2O (R05070, EC 4.2.1.9). Catalysed by dihydroxy-acid dehydratase: K649_13340.
(10) (S)-3-Methyl-2-oxopentanoic acid => L-Isoleucine. L-Isoleucine + 2-Oxoglutarate <=> (S)-3-Methyl-2-oxopentanoic acid + L-Glutamate (R02199, EC 2.6.1.42). Catalysed by branched-chain amino acid aminotransferase: K649_07540.

Leucine biosynthesis, 2-oxoisovalerate => 2-oxoisocaproate (module M00432, complete in this genome):
(1) 3-Methyl-2-oxobutanoic acid + Acetyl-CoA => alpha-Isopropylmalate. alpha-Isopropylmalate + CoA <=> Acetyl-CoA + 3-Methyl-2-oxobutanoic acid + H2O (R01213, EC 2.3.3.13). Catalysed by 2-isopropylmalate synthase: K649_13030, K649_13035.
(2) alpha-Isopropylmalate <=> (2R,3S)-3-Isopropylmalate. alpha-Isopropylmalate <=> 2-Isopropylmaleate + H2O (R03968, EC 4.2.1.33). Catalysed by 3-isopropylmalate/(R)-2-methylmalate dehydratase large subunit: K649_13310; 3-isopropylmalate/(R)-2-methylmalate dehydratase small subunit: leuD (K649_13325). Then: (2R,3S)-3-Isopropylmalate <=> 2-Isopropylmaleate + H2O (R04001, EC 4.2.1.33). Catalysed by 3-isopropylmalate/(R)-2-methylmalate dehydratase large subunit: K649_13310; 3-isopropylmalate/(R)-2-methylmalate dehydratase small subunit: leuD.
(3) (2R,3S)-3-Isopropylmalate => 4-Methyl-2-oxopentanoate. (2R,3S)-3-Isopropylmalate + NAD+ <=> (2S)-2-Isopropyl-3-oxosuccinate + NADH + H+ (R04426, EC 1.1.1.85). Catalysed by 3-isopropylmalate dehydrogenase: K649_13330. Then: 4-Methyl-2-oxopentanoate + CO2 <=> (2S)-2-Isopropyl-3-oxosuccinate (R01652). Non-enzymatic.

Isoleucine biosynthesis, pyruvate => 2-oxobutanoate (module M00535, partly present):
(1) Pyruvate => (R)-2-Methylmalate. Reaction R07399. No gene is listed for this step.
(2) (R)-2-Methylmalate => 2-Methylmaleate. (R)-2-Methylmalate <=> 2-Methylmaleate + H2O (R03896, EC 4.2.1.35). Catalysed by 3-isopropylmalate/(R)-2-methylmalate dehydratase large subunit: K649_13310; 3-isopropylmalate/(R)-2-methylmalate dehydratase small subunit: leuD.
(3) 2-Methylmaleate => D-erythro-3-Methylmalate. 2-Methylmaleate + H2O <=> D-erythro-3-Methylmalate (R03898, EC 4.2.1.35). Catalysed by 3-isopropylmalate/(R)-2-methylmalate dehydratase large subunit: K649_13310; 3-isopropylmalate/(R)-2-methylmalate dehydratase small subunit: leuD.
(4) D-erythro-3-Methylmalate => 2-Oxobutanoate. 2-Oxobutanoate + CO2 + NADH + H+ <=> D-erythro-3-Methylmalate + NAD+ (R00994, EC 1.1.1.85). Catalysed by 3-isopropylmalate dehydrogenase: K649_13330.

Further reactions:
  L-Threonine => 2-Oxobutanoate. L-Threonine <=> 2-Oxobutanoate + Ammonia (R00996, EC 4.3.1.19). Catalysed by threonine dehydratase: K649_07895, K649_08975.
  L-Leucine <=> 4-Methyl-2-oxopentanoate. L-Leucine + 2-Oxoglutarate <=> 4-Methyl-2-oxopentanoate + L-Glutamate (R01090, EC 2.6.1.42). Catalysed by branched-chain amino acid aminotransferase: K649_07540.

Compounds on the reference map, across all species:
Pyruvate; Acetyl-CoA; 2-Oxobutanoate; L-Leucine; 3-Methyl-2-oxobutanoic acid; L-Valine; L-Threonine; 4-Methyl-2-oxopentanoate; L-Isoleucine; (S)-3-Methyl-2-oxopentanoic acid; 2-Methylmaleate; alpha-Isopropylmalate; (R)-2-Methylmalate; 2-Isopropylmaleate; 3-Hydroxy-3-methyl-2-oxobutanoic acid; (2S)-2-Isopropyl-3-oxosuccinate; (R)-2,3-Dihydroxy-3-methylbutanoate; (2R,3S)-3-Isopropylmalate; (S)-2-Aceto-2-hydroxybutanoate; (R)-2,3-Dihydroxy-3-methylpentanoate; (S)-2-Acetolactate; D-erythro-3-Methylmalate; (R)-3-Hydroxy-3-methyl-2-oxopentanoate

Modules complete in this genome:
  Valine/isoleucine biosynthesis, pyruvate => valine / 2-oxobutanoate => isoleucine (M00019)
  Isoleucine biosynthesis, threonine => 2-oxobutanoate => isoleucine (M00570)
  Leucine biosynthesis, 2-oxoisovalerate => 2-oxoisocaproate (M00432)

Related pathways:
  Glycine, serine and threonine metabolism; Valine, leucine and isoleucine degradation; Pyruvate metabolism
